One subsystem of kmar (Kluyveromyces_marxianus-GEM), a genome-scale metabolic model of Kluyveromyces marxianus: 12 reactions and 15 genes.

1. R00014 C3 (Pyruvate+Thiamindiphosphate=>2-(alpha-Hydroxyethyl)thiaminediphosphate+CO2)
   Pyruvate + Thiamin diphosphate → 2-(alpha-Hydroxyethyl)thiamine diphosphate + CO2  (cytoplasm)
   Genes: COBRAProtein307 or COBRAProtein311 or COBRAProtein619

2. R01975 C3 ((S)-3-Hydroxybutanoyl-CoA+NAD+<=>Acetoacetyl-CoA+NADH+H+)
   NAD+ + (S)-3-Hydroxybutanoyl-CoA ⇌ NADH + H+ + Acetoacetyl-CoA  (cytoplasm)
   Genes: COBRAProtein763 or COBRAProtein348

3. R01978 C3 (Acetyl-CoA+H2O+Acetoacetyl-CoA=>(S)-3-Hydroxy-3-methylglutaryl-CoA+CoA)
   H2O + Acetyl-CoA + Acetoacetyl-CoA → CoA + (S)-3-Hydroxy-3-methylglutaryl-CoA  (cytoplasm)
   Genes: COBRAProtein679

4. R00238 C3 (2Acetyl-CoA<=>CoA+Acetoacetyl-CoA)
   2 Acetyl-CoA ⇌ CoA + Acetoacetyl-CoA  (cytoplasm)
   Genes: COBRAProtein663

5. R00713 C4 (Succinatesemialdehyde+NAD++H2O=>Succinate+NADH+H+)
   Succinate semialdehyde + NAD+ + H2O → Succinate + H+ + NADH  (mitochondrion)
   Genes: COBRAProtein310 or COBRAProtein627 or COBRAProtein310 or COBRAProtein627

6. R00714 C4 (Succinatesemialdehyde+NADP++H2O=>Succinate+NADPH+H+)
   Succinate semialdehyde + NADP+ + H2O → NADPH + Succinate + H+  (mitochondrion)
   Genes: COBRAProtein310 or COBRAProtein627 or COBRAProtein310 or COBRAProtein627

7. R03026 C3 ((S)-3-Hydroxybutanoyl-CoA<=>Crotonoyl-CoA+H2O)
   (S)-3-Hydroxybutanoyl-CoA ⇌ Crotonoyl-CoA + H2O  (cytoplasm)
   Genes: COBRAProtein763

8. R00014 C4 (Pyruvate+Thiamindiphosphate=>2-(alpha-Hydroxyethyl)thiaminediphosphate+CO2)
   Pyruvate + Thiamin diphosphate → CO2 + 2-(alpha-Hydroxyethyl)thiamine diphosphate  (mitochondrion)
   Genes: COBRAProtein196 and COBRAProtein178

9. R00713 C3 (Succinatesemialdehyde+NAD++H2O=>Succinate+NADH+H+)
   NAD+ + Succinate semialdehyde + H2O → NADH + H+ + Succinate  (cytoplasm)
   Genes: COBRAProtein310 or COBRAProtein627 or COBRAProtein310 or COBRAProtein627

10. R00714 C3 (Succinatesemialdehyde+NADP++H2O=>Succinate+NADPH+H+)
   Succinate semialdehyde + H2O + NADP+ → H+ + Succinate + NADPH  (cytoplasm)
   Genes: COBRAProtein310 or COBRAProtein627 or COBRAProtein310 or COBRAProtein627

11. R01648 C3 (4-Aminobutanoate+2-Oxoglutarate<=>Succinatesemialdehyde+L-Glutamate)
   4-Aminobutanoate + 2-Oxoglutarate ⇌ Succinate semialdehyde + L-Glutamate  (cytoplasm)
   Genes: COBRAProtein836 or COBRAProtein441 or COBRAProtein533

12. R00261 C3 (L-Glutamate=>4-Aminobutanoate+CO2)
   L-Glutamate → 4-Aminobutanoate + CO2  (cytoplasm)
   Genes: COBRAProtein373

Genes: COBRAProtein679, COBRAProtein307, COBRAProtein311, COBRAProtein619, COBRAProtein310, COBRAProtein627, COBRAProtein763, COBRAProtein348, COBRAProtein836, COBRAProtein441, COBRAProtein533, COBRAProtein373, COBRAProtein663, COBRAProtein196, COBRAProtein178

Subsystem: Butanoate metabolism